CTP biosynthesis via de novo pathway in Actinacidiphila yanglinensis

Class: Pyrimidine metabolism. Proteins placed by automatic annotation (unreviewed entries).

Sub-pathway: UDP from UMP (UMPK route)
Step 1 of 1: UMP kinase (EC 2.7.4.22). Genes: pyrH (SAMN05216223_12672, A0A1H6E733)
  UMP + ATP = UDP + ADP [RHEA:24400]

Sub-pathway: CTP from UDP
Step 2 of 2: CTP synthase (glutamine hydrolyzing) (EC 6.3.4.2). Genes: SAMN05216223_108271 (A0A1H6CBX9)
  UTP + L-glutamine + ATP + H2O = CTP + L-glutamate + ADP + phosphate + 2 H(+) [RHEA:26426]
Step 2 of 2: CTP synthase (glutamine hydrolyzing) (EC 6.3.4.2). Genes: pyrG (SAMN05216223_106450, A0A1H6BDR3)
  UTP + L-glutamine + ATP + H2O = CTP + L-glutamate + ADP + phosphate + 2 H(+) [RHEA:26426]
  UTP + NH4(+) + ATP = CTP + ADP + phosphate + 2 H(+) [RHEA:16597]
  L-glutamine + H2O = L-glutamate + NH4(+) [RHEA:15889]
